Pathway: Thiamine metabolism - Lacticaseibacillus chiayiensis
KEGG pathway lchi00730
Organism: Lacticaseibacillus chiayiensis (Prokaryotes > Bacteria > Bacilli > Lacticaseibacillus)
Projected from a reference pathway through KEGG orthologs, so not all of it need apply to this organism.
Class: Metabolism > Metabolism of cofactors and vitamins

[Thiamine salvage pathway, HMP/HET => TMP (module M00899, complete in this genome)]
1. 5-(2-Hydroxyethyl)-4-methylthiazole => 4-Methyl-5-(2-phosphooxyethyl)thiazole. ATP + 5-(2-Hydroxyethyl)-4-methylthiazole <=> ADP + 4-Methyl-5-(2-phosphooxyethyl)thiazole (R04448, EC 2.7.1.50). Catalysed by hydroxyethylthiazole kinase: KG086_01365.
2. New starting compound: 4-Amino-5-hydroxymethyl-2-methylpyrimidine => 4-Amino-2-methyl-5-(phosphooxymethyl)pyrimidine. ATP + 4-Amino-5-hydroxymethyl-2-methylpyrimidine <=> ADP + 4-Amino-2-methyl-5-(phosphooxymethyl)pyrimidine (R03471, EC 2.7.1.49). Catalysed by hydroxymethylpyrimidine/phosphomethylpyrimidine kinase: thiD (KG086_01375), thiD (KG086_02770).
3. 4-Amino-2-methyl-5-(phosphooxymethyl)pyrimidine => 4-Amino-5-hydroxymethyl-2-methylpyrimidine diphosphate. ATP + 4-Amino-2-methyl-5-(phosphooxymethyl)pyrimidine <=> ADP + 4-Amino-5-hydroxymethyl-2-methylpyrimidine diphosphate (R04509, EC 2.7.4.7). Catalysed by hydroxymethylpyrimidine/phosphomethylpyrimidine kinase: thiD.
4. 4-Amino-5-hydroxymethyl-2-methylpyrimidine diphosphate + 4-Methyl-5-(2-phosphooxyethyl)thiazole => Thiamin monophosphate. 4-Amino-5-hydroxymethyl-2-methylpyrimidine diphosphate + 4-Methyl-5-(2-phosphooxyethyl)thiazole <=> Diphosphate + Thiamin monophosphate (R03223, EC 2.5.1.3). Catalysed by thiamine-phosphate pyrophosphorylase: KG086_01370.

[Further reactions]
  Adenylyl-[sulfur-carrier protein] => Thiocarboxy-[sulfur-carrier protein]. [Enzyme]-S-sulfanylcysteine + Adenylyl-[sulfur-carrier protein] + Reduced acceptor <=> AMP + Thiocarboxy-[sulfur-carrier protein] + [Enzyme]-cysteine + Acceptor (R07461, EC 2.8.1.4). Catalysed by tRNA uracil 4-sulfurtransferase: thiI (KG086_05360).
  4-Amino-5-hydroxymethyl-2-methylpyrimidine diphosphate + 2-(2-Carboxy-4-methylthiazol-5-yl)ethyl phosphate => Thiamin monophosphate. 4-Amino-5-hydroxymethyl-2-methylpyrimidine diphosphate + 2-(2-Carboxy-4-methylthiazol-5-yl)ethyl phosphate <=> Thiamin monophosphate + Diphosphate + CO2 (R10712, EC 2.5.1.3). Catalysed by thiamine-phosphate pyrophosphorylase: KG086_01370.
  Thiamin monophosphate => Thiamine. Thiamin monophosphate + H2O <=> Thiamine + Orthophosphate (R02135, EC 3.1.3.100). Catalysed by ribosome biogenesis GTPase / thiamine phosphate phosphatase: rsgA (KG086_07115).
  Thiamine => Thiamin diphosphate. ATP + Thiamine <=> AMP + Thiamin diphosphate (R00619, EC 2.7.6.2). Catalysed by thiamine pyrophosphokinase: KG086_07105.
  Thiamin diphosphate => Thiamin monophosphate. Thiamin diphosphate + H2O <=> Thiamin monophosphate + Orthophosphate (R00615, EC 3.6.1.-). Catalysed by ribosome biogenesis GTPase / thiamine phosphate phosphatase: rsgA.
  Thiamin diphosphate => Thiamin triphosphate. Thiamin diphosphate + ADP <=> Thiamin triphosphate + AMP (R11319, EC 2.7.4.3). Catalysed by adenylate kinase: KG086_11165.
  Thiamine => 4-Amino-5-hydroxymethyl-2-methylpyrimidine + 5-(2-Hydroxyethyl)-4-methylthiazole. Thiamine + H2O <=> 4-Amino-5-hydroxymethyl-2-methylpyrimidine + 5-(2-Hydroxyethyl)-4-methylthiazole + H+ (R02133, EC 3.5.99.2). Catalysed by thiaminase (transcriptional activator TenA): tenA (KG086_01355).
  4-Amino-5-aminomethyl-2-methylpyrimidine => 4-Amino-5-hydroxymethyl-2-methylpyrimidine. 4-Amino-5-aminomethyl-2-methylpyrimidine + H2O <=> 4-Amino-5-hydroxymethyl-2-methylpyrimidine + Ammonia (R09993, EC 3.5.99.2). Catalysed by thiaminase (transcriptional activator TenA): tenA.
  [Enzyme]-cysteine + L-Cysteine => [Enzyme]-S-sulfanylcysteine. [Enzyme]-cysteine + L-Cysteine <=> [Enzyme]-S-sulfanylcysteine + L-Alanine (R07460, EC 2.8.1.7). Catalysed by cysteine desulfurase: KG086_05355, KG086_05560.

[Modules complete in this genome]
  Thiamine salvage pathway, HMP/HET => TMP (M00899)
